# Phytohormone action > ethylene > perception and signal transduction > receptor regulatory factor (RTE/RTH)

Organism: Erigeron canadensis
Source: MapMan bin assignment (PLAZA 5.0)

Genes assigned to this bin (3):
- ECA246G4916
- ECA232G1507
- ECA240G4137

Identifier: 11.5.2.2
Parent bin: Phytohormone action > ethylene > perception and signal transduction
